# Nutrient uptake > transition metal homeostasis > uptake systems > chelation-based strategy > phytosiderophore biosynthesis

Organism: Lotus japonicus
Source: MapMan bin assignment (MapMan store resource 543)

Nutrient uptake > transition metal homeostasis > uptake systems > chelation-based strategy > phytosiderophore biosynthesis > nicotianamine synthase (3):
lotjagi1g1v0748300 lotjagi3g1v0145000 lotjagi6g1v0258100

Identifier: 25.4.1.2.1
Parent bin: Nutrient uptake > transition metal homeostasis > uptake systems > chelation-based strategy
Child terms with annotated genes: Nutrient uptake > transition metal homeostasis > uptake systems > chelation-based strategy > phytosiderophore biosynthesis > nicotianamine synthase (3)
